Organism: Lactuca sativa
Source: MapMan bin assignment (PLAZA 5.0)

Carbamoyl phosphate synthetase heterodimer (4):
Lsat_1_v5_gn_0_41420 Lsat_1_v5_gn_2_115701 Lsat_1_v5_gn_8_97760 Lsat_1_v5_gn_9_7920

Ornithine carbamoyltransferase (1):
Lsat_1_v5_gn_6_14781

Argininosuccinate synthetase (1):
Lsat_1_v5_gn_5_13561

Argininosuccinate lyase (2):
Lsat_1_v5_gn_6_104960, Lsat_1_v5_gn_9_75040

MapMan bin: Amino acid metabolism > biosynthesis > glutamate family > glutamate-derived amino acids > arginine
Identifier: 4.1.1.1.2
Parent bin: Amino acid metabolism > biosynthesis > glutamate family > glutamate-derived amino acids
Child terms with annotated genes: Amino acid metabolism > biosynthesis > glutamate family > glutamate-derived amino acids > arginine > carbamoyl phosphate synthetase heterodimer (4); Amino acid metabolism > biosynthesis > glutamate family > glutamate-derived amino acids > arginine > ornithine carbamoyltransferase (1); Amino acid metabolism > biosynthesis > glutamate family > glutamate-derived amino acids > arginine > argininosuccinate synthetase (1); Amino acid metabolism > biosynthesis > glutamate family > glutamate-derived amino acids > arginine > argininosuccinate lyase (2)
